Fatty acid biosynthesis in Pseudomonas kairouanensis

Class: Lipid metabolism. Proteins placed by automatic annotation (unreviewed entries).

Member: enoyl-[acyl-carrier-protein] reductase (NADH) (EC 1.3.1.9); trans-2-enoyl-CoA reductase (NAD(+)) (EC 1.3.1.44). Genes: fabV (DYL59_02465, A0A4Z0AZU0)
  a 2,3-saturated acyl-[ACP] + NAD(+) = a (2E)-enoyl-[ACP] + NADH + H(+) [RHEA:10240]
  a 2,3-saturated acyl-CoA + NAD(+) = a (2E)-enoyl-CoA + NADH + H(+) [RHEA:18177]
Member: 3-hydroxyacyl-[acyl-carrier-protein] dehydratase (EC 4.2.1.59); trans-2-decenoyl-[acyl-carrier-protein] isomerase (EC 5.3.3.14). Genes: fabA (DYL59_03440, A0A4Z0B1C8)
  a (3R)-hydroxyacyl-[ACP] = a (2E)-enoyl-[ACP] + H2O [RHEA:13097]
  (3R)-hydroxydecanoyl-[ACP] = (2E)-decenoyl-[ACP] + H2O [RHEA:41860]
  (2E)-decenoyl-[ACP] = (3Z)-decenoyl-[ACP] [RHEA:23568]
Member: 3-oxoacyl-[acyl-carrier-protein] reductase (EC 1.1.1.100). Genes: fabG (DYL59_28735, A0A4Z0ACP5)
  a (3R)-hydroxyacyl-[ACP] + NADP(+) = a 3-oxoacyl-[ACP] + NADPH + H(+) [RHEA:17397]
Member: beta-ketoacyl-[acyl-carrier-protein] synthase I (EC 2.3.1.41). Genes: DYL59_03435 (A0A4Z0B0K4)
  a fatty acyl-[ACP] + malonyl-[ACP] + H(+) = a 3-oxoacyl-[ACP] + holo-[ACP] + CO2 [RHEA:22836]
  (3Z)-decenoyl-[ACP] + malonyl-[ACP] + H(+) = 3-oxo-(5Z)-dodecenoyl-[ACP] + holo-[ACP] + CO2 [RHEA:54940]
Member: beta-ketoacyl-[acyl-carrier-protein] synthase I (EC 2.3.1.41); beta-ketoacyl-[acyl-carrier-protein] synthase II (EC 2.3.1.179). Genes: fabF (DYL59_28745, A0A4Z0AE39), fabF (DYL59_17025, A0A4Z0ANL4)
  a fatty acyl-[ACP] + malonyl-[ACP] + H(+) = a 3-oxoacyl-[ACP] + holo-[ACP] + CO2 [RHEA:22836]
  (9Z)-hexadecenoyl-[ACP] + malonyl-[ACP] + H(+) = 3-oxo-(11Z)-octadecenoyl-[ACP] + holo-[ACP] + CO2 [RHEA:55040]
Other members. Genes: acpP (DYL59_28740, A0A4Z0AE58), DYL59_24205 (A0A4Z0AH10), DYL59_20915 (A0A4Z0AJ76), DYL59_11045 (A0A4Z0ASR9), DYL59_11060 (A0A4Z0AT27), DYL59_00355 (A0A4Z0B0F0)
